Organism: Miscanthus lutarioriparius. Proteins placed by automatic annotation (unreviewed entries).

Sub-pathway: sucrose from D-fructose 6-phosphate and UDP-alpha-D-glucose
Step 1 of 2: sucrose-phosphate synthase (EC 2.4.1.14). Genes: NCGR_LOCUS19275 (A0A811NUP1), NCGR_LOCUS23586 (A0A811P3R1), NCGR_LOCUS31998 (A0A811PP12), NCGR_LOCUS35366 (A0A811Q373), NCGR_LOCUS37875 (A0A811QDY9), NCGR_LOCUS54484 (A0A811RL61), NCGR_LOCUS56938 (A0A811RUR2), NCGR_LOCUS60226 (A0A811S5C2), NCGR_LOCUS63001 (A0A811SC83)
  beta-D-fructose 6-phosphate + UDP-alpha-D-glucose = sucrose 6(F)-phosphate + UDP + H(+) [RHEA:22172]
Step 2 of 2: sucrose-phosphate phosphatase (EC 3.1.3.24). Genes: NCGR_LOCUS29028 (A0A811PN12), NCGR_LOCUS34720 (A0A811PYG5), NCGR_LOCUS56215 (A0A811RT89), NCGR_LOCUS58761 (A0A811S0S2)
  sucrose 6(F)-phosphate + H2O = sucrose + phosphate [RHEA:19289]

Pathway: sucrose biosynthesis (glycan biosynthesis) in Miscanthus lutarioriparius.
